NAD(+) biosynthesis in Scandinavium goeteborgense

Class: Cofactor biosynthesis. Proteins placed by automatic annotation (unreviewed entries).

Sub-pathway: iminoaspartate from L-aspartate (oxidase route)
Step 1 of 1: L-aspartate oxidase (EC 1.4.3.16). Genes: EC847_102452 (A0A4R6ER80)
  L-aspartate + O2 = iminosuccinate + H2O2 [RHEA:25876]

Sub-pathway: nicotinate D-ribonucleotide from nicotinate
Step 1 of 1: nicotinate phosphoribosyltransferase (EC 6.3.4.21). Genes: pncB (EC847_101584, A0A4R6EZ61)
  5-phospho-alpha-D-ribose 1-diphosphate + nicotinate + ATP + H2O = nicotinate beta-D-ribonucleotide + ADP + phosphate + diphosphate [RHEA:36163]

Sub-pathway: deamido-NAD(+) from nicotinate D-ribonucleotide
Step 1 of 1: nicotinate-nucleotide adenylyltransferase (EC 2.7.7.18). Genes: nadD (EC847_12050, A0A4V3BMJ1)
  nicotinate beta-D-ribonucleotide + ATP + H(+) = deamido-NAD(+) + diphosphate [RHEA:22860]

Sub-pathway: NAD(+) from deamido-NAD(+) (ammonia route)
Step 1 of 1: NAD(+) synthase (EC 6.3.1.5). Genes: nadE (EC847_101328, A0A4R6EX70)
  deamido-NAD(+) + NH4(+) + ATP = AMP + diphosphate + NAD(+) + H(+) [RHEA:21188]

Sub-pathway: quinolinate from iminoaspartate
Step 1 of 1: quinolinate synthase (EC 2.5.1.72). Genes: nadA (EC847_101805, A0A4R6EYK8)
  iminosuccinate + dihydroxyacetone phosphate = quinolinate + phosphate + 2 H2O + H(+) [RHEA:25888]

Not placed at a step:
Other members. Genes: EC847_104237 (A0A4R6ELA9)
